Organism: Malus domestica
Source: MapMan bin assignment (PLAZA 5.0)

Genes assigned to this bin (4):
MD03G1192300, MD09G1117900, MD11G1208800, MD17G1109200

MapMan bin: RNA biosynthesis > RNA polymerase II-dependent transcription > transcription co-activation > TAF module shared with SAGA/TFIId complexes > component TAF6
Identifier: 15.3.4.1.2
Parent bin: RNA biosynthesis > RNA polymerase II-dependent transcription > transcription co-activation > TAF module shared with SAGA/TFIId complexes
